Organism: Polynucleobacter hirudinilacicola. Proteins placed by automatic annotation (unreviewed entries).

Member: cysteine desulfurase (EC 2.8.1.7). Genes: iscS (B6A14_03930, A0A210RZE9)
  (sulfur carrier)-H + L-cysteine = (sulfur carrier)-SH + L-alanine [RHEA:43892]

Pathway: iron-sulfur cluster biosynthesis (cofactor biosynthesis) in Polynucleobacter hirudinilacicola.
